MapMan bin: Phytohormone action > auxin > transport > polar auxin transport > regulatory protein (BIG)
Species: Populus trichocarpa
Database: MapMan bin assignment (PLAZA 5.0)
Identifier: 11.2.4.1.3
Parent bin: Phytohormone action > auxin > transport > polar auxin transport

Genes assigned to this bin (1):
- LOC18107359 (auxin transport protein BIG)
